One subsystem of EMBL GEMs Tetrasphaera jenkinsii Ben 74, a genome-scale metabolic model of Tetrasphaera jenkinsii Ben 74: 80 reactions and 65 genes.
The model file names no subsystems; reactions are grouped by the subsystem or pathway that their identifiers have in BiGG, VMH, KEGG or MetaCyc, so a group may be only a fragment of its pathway.

1. 5-dehydro-D-gluconate reductase, EC 1.1.1.69
   5-Dehydro-D-gluconate + H+ + NADPH ⇌ D-Gluconate + NADP+  (cytosol)
   Genes: WP_048545173.1

2. Gluconokinase, EC 2.7.1.12
   ATP + D-Gluconate → 6-Phospho-D-gluconate + ADP + H+  (cytosol)
   Genes: WP_048548889.1

3. N-acetylmuramate 6-phosphate hydrolase, EC 4.2.1.126
   N-acetylmuramate 6-phosphate + H2O → N-Acetyl-D-glucosamine 6-phosphate + D-Lactate  (cytosol)

4. N-acetylmannosamine 6-phosphate epimerase, EC 5.1.3.9
   N-Acetyl-D-mannosamine 6-phosphate ⇌ N-Acetyl-D-glucosamine 6-phosphate  (cytosol)

5. Adenosine hydrolase, EC 3.2.2.8
   Adenosine + H2O → Adenine + D-Ribose  (cytosol)
   Genes: WP_048548031.1

6. Ribokinase, EC 2.7.1.15
   ATP + D-Ribose → ADP + H+ + Alpha-D-Ribose 5-phosphate  (cytosol)
   Genes: WP_048545763.1 or WP_048548030.1 or WP_084733658.1

7. Alcohol dehydrogenase (methanol), EC 1.1.1.244
   Methanol + NAD+ ⇌ Formaldehyde + H+ + NADH  (cytosol)
   Genes: WP_048546513.1

8. Alcohol dehydrogenase (glycerol), EC 1.1.1.72
   D-Glyceraldehyde + H+ + NADH ⇌ Glycerol + NAD+  (cytosol)
   Genes: WP_084733692.1 or WP_084733948.1

9. Glycerol kinase, EC 2.7.1.30
   ATP + Glycerol → ADP + Glycerol 3-phosphate + H+  (cytosol)
   Genes: WP_048546960.1

10. Glycerol-3-phosphate dehydrogenase (NADP), EC 1.1.1.94
   Glycerol 3-phosphate + NADP+ ⇌ Dihydroxyacetone phosphate + H+ + NADPH  (cytosol)
   Genes: WP_048547935.1

11. Glycerol-3-phosphatase, EC 3.1.3.21
   Glycerol 3-phosphate + H2O → Glycerol + Phosphate  (cytosol)
   Genes: WP_048548661.1

12. Aldehyde dehydrogenase (phenylacetaldehyde, NAD), EC 1.2.1.5
   H2O + NAD+ + Phenylacetaldehyde ⇌ 2 H+ + NADH + Phenylacetic acid  (cytosol)
   Genes: WP_048544252.1

13. Aldehyde dehydrogenase (propanal, NADP)
   H2O + NADP+ + Propanal → 2 H+ + NADPH + Propionate (n-C3:0)  (cytosol)
   Genes: WP_048543463.1

14. Acetate-CoA ligase (ADP-forming), EC 6.2.1.13
   ATP + CoA + Propionate (n-C3:0) → ADP + Phosphate + Propanoyl-CoA  (cytosol)
   Genes: WP_048548948.1

15. Pyruvate synthase
   2-Oxobutanoate + CoA + Ferredoxin (oxidized form 4:2) ⇌ CO2 + H+ + Propanoyl-CoA + Ferredoxin (reduced form 4:2)  (cytosol)

16. Butyraldehyde:ferredoxin oxidoreductase
   Butanal + H2O + Ferredoxin (oxidized form 4:2) ⇌ Butyrate (n-C4:0) + 3 H+ + Ferredoxin (reduced form 4:2)  (cytosol)

17. 4-methyl-2-oxopentaoate dehydrogenase (ferredoxin)
   4-Methyl-2-oxopentanoate + CoA + Ferredoxin (oxidized form 4:2) ⇌ CO2 + H+ + Isovaleryl-CoA + Ferredoxin (reduced form 4:2)  (cytosol)

18. 3-methyl-2-oxopentanoate dehydrogenase (ferredoxin)
   (S)-3-Methyl-2-oxopentanoate + CoA + Ferredoxin (oxidized form 4:2) ⇌ CO2 + H+ + 2-Methylbutanoyl-CoA + Ferredoxin (reduced form 4:2)  (cytosol)

19. 3-oxoacid CoA-transferase (Succinyl-CoA: 3-methylbutanoate)
   Succinyl-CoA + 3-Methylbutanoic acid ⇌ Succinate + Isovaleryl-CoA  (cytosol)
   Genes: WP_048548105.1

20. Propanoyl-CoA: succinate CoA-transferase, EC 2.8.3.1
   Propanoyl-CoA + Succinate → Propionate (n-C3:0) + Succinyl-CoA  (cytosol)
   Genes: WP_048548105.1

21. Propionate kinase, EC 2.7.2.15
   ADP + Propanoyl phosphate ⇌ ATP + Propionate (n-C3:0)  (cytosol)
   Genes: WP_048547699.1 or WP_084733604.1

22. Methylmalonyl-CoA mutase
   Succinyl-CoA → (S)-Methylmalonyl-CoA  (cytosol)
   Genes: WP_048545785.1

23. Methylmalonyl-CoA decarboxylase, EC 4.1.1.9
   H+ + (S)-Methylmalonyl-CoA → CO2 + Propanoyl-CoA  (cytosol)

24. Phosphate acetyltransferase, EC 2.3.1.8
   Phosphate + Propanoyl-CoA → CoA + Propanoyl phosphate  (cytosol)

25. Methylmalonyl-CoA epimerase, EC 5.1.99.1
   (R)-Methylmalonyl-CoA ⇌ (S)-Methylmalonyl-CoA  (cytosol)
   Genes: WP_048546094.1 or WP_084733595.1

26. Methylmalonyl-CoA mutase, EC 5.4.99.2
   Succinyl-CoA → (R)-Methylmalonyl-CoA  (cytosol)
   Genes: WP_048545785.1 or (WP_048549120.1 and WP_084733823.1)

27. Aldehyde dehydrogenase (butanal, NAD)
   Butanal + H2O + NAD+ → Butyrate (n-C4:0) + 2 H+ + NADH  (cytosol)
   Genes: WP_048544580.1

28. Allantoate amidohydrolase, EC 3.5.3.9
   Allantoate + 2 H+ + 2 H2O → CO2 + 2 Ammonium + (-)-Ureidoglycolate  (cytosol)
   Genes: WP_084733873.1

29. N-acetyl-D-mannosamine kinase, EC 2.7.1.60
   N-Acetyl-D-mannosamine + ATP → N-Acetyl-D-mannosamine 6-phosphate + ADP + H+  (cytosol)

30. 6-phospho-beta-glucosidase
   H2O + 6pgg c → D-Glucose 6-phosphate + D-Glucose  (cytosol)
   Genes: WP_053079754.1

31. Phosphoglucomutase, EC 5.4.2.5
   D-Glucose 1-phosphate ⇌ D-Glucose 6-phosphate  (cytosol)
   Genes: WP_048544329.1

32. Alpha,alpha-trehalose-phosphate synthase (UDP-forming), EC 2.4.1.15
   D-Glucose 6-phosphate + UDPglucose → H+ + Alpha,alpha'-Trehalose 6-phosphate + UDP  (cytosol)
   Genes: WP_048545352.1

33. Trehalose-6-phosphate hydrolase, EC 3.2.1.93
   H2O + Alpha,alpha'-Trehalose 6-phosphate → D-Glucose 6-phosphate + D-Glucose  (cytosol)
   Genes: WP_048544665.1 or WP_048544695.1 or WP_048547949.1

34. Trehalose-phosphatase, EC 3.1.3.12
   H2O + Alpha,alpha'-Trehalose 6-phosphate → Phosphate + Trehalose  (cytosol)
   Genes: WP_084733604.1

35. Maltose trehalose isomerase, EC 5.4.99.16
   Trehalose ⇌ Maltose  (cytosol)
   Genes: WP_084733484.1 or WP_084733878.1

36. Amylomaltase (maltotriose), EC 2.4.1.25
   Maltose + Maltotriose → D-Glucose + Maltotetraose  (cytosol)
   Genes: WP_048544530.1

37. Amylomaltase (maltotetraose), EC 2.4.1.25
   Maltose + Maltotetraose → D-Glucose + Maltopentaose  (cytosol)
   Genes: WP_048544530.1

38. Amylomaltase (maltopentaose), EC 2.4.1.25
   Maltose + Maltopentaose → D-Glucose + Maltohexaose  (cytosol)
   Genes: WP_048544530.1

39. Amylomaltase (maltohexaose), EC 2.4.1.25
   Maltose + Maltohexaose → D-Glucose + Maltoheptaose  (cytosol)
   Genes: WP_048544530.1

40. Maltodextrin glucosidase (maltoheptaose), EC 3.2.1.20
   H2O + Maltoheptaose → D-Glucose + Maltohexaose  (cytosol)
   Genes: WP_048547949.1 or WP_053079743.1

41. Maltodextrin glucosidase (maltohexaose), EC 3.2.1.20
   H2O + Maltohexaose → D-Glucose + Maltopentaose  (cytosol)
   Genes: WP_048547949.1 or WP_053079743.1

42. Maltodextrin glucosidase (maltopentaose), EC 3.2.1.74
   H2O + Maltopentaose → D-Glucose + Maltotetraose  (cytosol)
   Genes: WP_048547949.1 or WP_053079743.1

43. Maltodextrin glucosidase (maltotetraose)
   H2O + Maltotetraose → D-Glucose + Maltotriose  (cytosol)
   Genes: WP_048546452.1 or WP_048547949.1 or WP_053079743.1

44. Maltodextrin glucosidase (maltotriose), EC 3.2.1.20
   H2O + Maltotriose → D-Glucose + Maltose  (cytosol)
   Genes: WP_048546452.1 or WP_048547949.1 or WP_053079743.1

45. Cytidine hydrolase, EC 3.2.2.8
   Cytidine + H2O → Cytosine + D-Ribose  (cytosol)
   Genes: WP_048548031.1

46. Deoxyribokinase, EC 2.7.1.15
   ATP + Deoxyribose → 2-Deoxy-D-ribose 5-phosphate + ADP + H+  (cytosol)
   Genes: WP_084733658.1

47. Deoxyribose-phosphate aldolase, EC 4.1.2.4
   2-Deoxy-D-ribose 5-phosphate → Acetaldehyde + Glyceraldehyde 3-phosphate  (cytosol)
   Genes: WP_084733547.1

48. Aldehyde dehydrogenase (acetaldehyde, NAD), EC 1.2.1.5
   Acetaldehyde + H2O + NAD+ → Acetate + 2 H+ + NADH  (cytosol)
   Genes: WP_048543463.1 or WP_048544580.1

49. Aldehyde dehydrogenase (acetaldehyde, NADP), EC 1.2.1.5
   Acetaldehyde + H2O + NADP+ → Acetate + 2 H+ + NADPH  (cytosol)
   Genes: WP_048543463.1

50. D(-)-tartrate dehydratase, EC 4.2.1.81
   D-tartrate → H2O + Oxaloacetate  (cytosol)
   Genes: WP_048544640.1

51. Beta-fructofuranosidase, EC 3.2.1.26
   H2O + Sucrose 6-phosphate → D-Fructose + D-Glucose 6-phosphate  (cytosol)
   Genes: WP_048544791.1

52. Hexokinase (D-fructose:ATP), EC 2.7.1.4
   ATP + D-Fructose → ADP + D-Fructose 6-phosphate + H+  (cytosol)
   Genes: WP_048544638.1

53. Mannose-6-phosphate isomerase, EC 5.3.1.8
   D-Mannose 6-phosphate ⇌ D-Fructose 6-phosphate  (cytosol)
   Genes: WP_048549090.1

54. Fructose-1-phosphate kinase, EC 2.7.1.56
   ATP + D-Fructose 1-phosphate → ADP + D-Fructose 1,6-bisphosphate + H+  (cytosol)
   Genes: WP_084733789.1

55. A-galactosidase (melibiose), EC 3.2.1.22
   H2O + Melibiose → D-Galactose + D-Glucose  (cytosol)
   Genes: WP_048544623.1 or WP_053079743.1

56. Galactokinase, EC 2.7.1.6
   ATP + D-Galactose ⇌ ADP + Alpha-D-Galactose 1-phosphate + H+  (cytosol)
   Genes: WP_048544605.1

57. Glucuronate isomerase (D-glucuronate), EC 5.3.1.12
   D-Glucuronate ⇌ D-Fructuronate  (cytosol)

58. Mannonate oxidoreductase, EC 1.1.1.57
   D-Mannonate + NAD+ ⇌ D-Fructuronate + H+ + NADH  (cytosol)
   Genes: WP_048544392.1

59. Hydroxypyruvate isomerase, EC 5.3.1.22
   Hydroxypyruvate ⇌ 2-Hydroxy-3-oxopropanoate  (cytosol)
   Genes: WP_048548951.1

60. Hydroxypyruvate reductase (NADH), EC 1.1.1.81
   H+ + Hydroxypyruvate + NADH → (R)-Glycerate + NAD+  (cytosol)
   Genes: WP_048548198.1

61. Ketoinositol reductase
   Myo-Inositol + NADP+ ⇌ H+ + NADPH + 2-Inosose  (cytosol)
   Genes: WP_048545457.1

62. B-galactosidase, EC 3.2.1.23
   H2O + Lactose → D-Galactose + D-Glucose  (cytosol)
   Genes: WP_048546327.1 or WP_048547893.1

63. B-galactosidase, EC 3.2.1.23
   H2O + Lactose → D-Galactose + D-Glucose  (periplasm)
   Genes: WP_048547636.1

64. Lactaldehyde dehydrogenase, EC 1.2.1.22
   H2O + L-Lactaldehyde + NAD+ → 2 H+ + L-Lactate + NADH  (cytosol)
   Genes: WP_048543463.1 or WP_048544580.1 or WP_084733948.1

65. Lacaldehyde reductase (S-propane-1,2-diol forming), EC 1.1.1.77
   H+ + L-Lactaldehyde + NADH ⇌ (S)-Propane-1,2-diol + NAD+  (cytosol)

66. 2-methylcitrate dehydratase, EC 4.2.1.79
   2-Methylcitrate → Cis-2-Methylaconitate + H2O  (cytosol)

67. 2-methylisocitrate dehydratase, EC 4.2.1.99
   Cis-2-Methylaconitate + H2O ⇌ Methylisocitrate  (cytosol)
   Genes: WP_048544468.1

68. D-mannonate hydrolyase, EC 4.2.1.8
   D-Mannonate → 2-Dehydro-3-deoxy-D-gluconate + H2O  (cytosol)

69. Phosphoglycolate phosphatase, EC 3.1.3.18
   2-Phosphoglycolate + H2O → Glycolate + Phosphate  (cytosol)
   Genes: WP_048545604.1

70. Glycolate oxidase
   Glycolate + Ubiquinone-8 → Glyoxylate + Ubiquinol-8  (cytosol)
   Genes: WP_084733495.1

71. Glycolate oxidase
   Glycolate + Menaquinone 8 → Glyoxylate + Menaquinol 8  (cytosol)
   Genes: WP_084733495.1

72. Glycolate oxidase
   2-Demethylmenaquinone 8 + Glycolate → 2-Demethylmenaquinol 8 + Glyoxylate  (cytosol)
   Genes: WP_084733495.1

73. Phosphomannomutase, EC 5.4.2.8
   D-Mannose 1-phosphate ⇌ D-Mannose 6-phosphate  (cytosol)
   Genes: WP_048544573.1 or WP_048544646.1 or WP_084733834.1

74. Mannose 6-phosphate phosphatase
   H2O + D-Mannose 6-phosphate → D-Mannose + Phosphate  (cytosol)
   Genes: WP_053079827.1

75. Sucrose hydrolyzing enzyme, EC 3.2.1.48
   H2O + Sucrose → D-Fructose + D-Glucose  (cytosol)
   Genes: WP_048544791.1 or WP_048547949.1 or WP_084733779.1

76. Taurine dioxygenase, EC 1.14.11.17
   2-Oxoglutarate + O2 + Taurine → Aminoacetaldehyde + CO2 + H+ + Sulfite + Succinate  (cytosol)
   Genes: WP_048545725.1

77. UDPglucose 4-epimerase, EC 5.1.3.2
   UDPglucose ⇌ UDPgalactose  (cytosol)
   Genes: WP_048543423.1 or WP_048544507.1 or WP_048546753.1

78. Uridine hydrolase, EC 3.2.2.3
   H2O + Uridine → D-Ribose + Uracil  (cytosol)
   Genes: WP_048548031.1

79. Xylose isomerase, EC 5.3.1.5
   D-Xylose ⇌ D-Xylulose  (cytosol)

80. Xylulokinase, EC 2.7.1.17
   ATP + D-Xylulose → ADP + H+ + D-Xylulose 5-phosphate  (cytosol)
   Genes: WP_048544393.1 or WP_048546446.1

Subsystem: Alternate Carbon Metabolism